Organism: Vanilla planifolia
Source: MapMan bin assignment (PLAZA 5.0)

Genes assigned to this bin (1):
- HPP92_018829

MapMan bin: Carbohydrate metabolism > starch metabolism > granule initiation > initiation factor (PTST2)
Identifier: 3.2.1.1
Parent bin: Carbohydrate metabolism > starch metabolism > granule initiation
